A KEGG organism pathway
Organism: Caenibius tardaugens (Prokaryotes > Bacteria > Alphaproteobacteria > Caenibius)
The steps and any description are KEGG's general ones. This genome's genes are matched to them by orthology.

Reactions:
UDP-glucose <=> UDP-glucuronate. UDP-glucose + H2O + 2 NAD+ <=> UDP-glucuronate + 2 NADH + 2 H+ (R00286, EC 1.1.1.22). Catalysed by UDPglucose 6-dehydrogenase: EGO55_19405.
Xylitol <=> D-Xylulose. Xylitol + NAD+ <=> D-Xylulose + NADH + H+ (R01896, EC 1.1.1.14). Catalysed by L-iditol 2-dehydrogenase: EGO55_02410.
D-Glucose 1-phosphate => UDP-glucose. UTP + D-Glucose 1-phosphate <=> Diphosphate + UDP-glucose (R00289, EC 2.7.7.9). Catalysed by UTP--glucose-1-phosphate uridylyltransferase: EGO55_09470.
Pectate => 4-(4-Deoxy-alpha-D-gluc-4-enuronosyl)-D-galacturonate. Pectate <=> 4-(4-Deoxy-alpha-D-gluc-4-enuronosyl)-D-galacturonate + Pectate (R02361, EC 4.2.2.2). Catalysed by pectate lyase: EGO55_16180.
D-Ribulose 5-phosphate <=> D-Xylulose 5-phosphate (R01529, EC 5.1.3.1). Catalysed by ribulose-phosphate 3-epimerase: EGO55_09330.

This pathway is Pentose and glucuronate interconversions - Caenibius tardaugens.
KEGG pathway ntd00040
Class: Metabolism > Carbohydrate metabolism
